Organism: Chlamydomonas reinhardtii
Source: MapMan bin assignment (MapMan 3, JGI v5.5)

Cleavage" (1):
CHLRE_03g190500v5

MapMan bin: "misc > gluco-, galacto- and mannosidases > alpha-galactosidase;misc > gluco-, galacto- and mannosidases;major CHO metabolism > degradation > starch
Parent bin: "misc > gluco-, galacto- and mannosidases > alpha-galactosidase;misc > gluco-, galacto- and mannosidases;major CHO metabolism > degradation
Child terms with annotated genes: "misc > gluco-, galacto- and mannosidases > alpha-galactosidase;misc > gluco-, galacto- and mannosidases;major CHO metabolism > degradation > starch > starch cleavage" (1)
